# DNA damage response > mismatch repair (MMR) > MLH1-PMS1 heterodimer > component MLH1

Organism: Trochodendron aralioides
Source: MapMan bin assignment (PLAZA 5.0)

Genes assigned to this bin (1):
- TAR381G0263

Identifier: 14.7.2.1
Parent bin: DNA damage response > mismatch repair (MMR) > MLH1-PMS1 heterodimer
